Protein biosynthesis > organelle translation machineries > mitochondrial ribosome > large subunit proteome > mtRPL28 component
Chondrus crispus, MapMan bin assignment (Mercator4 X4, Ensembl Plants 39)

Identifier: 17.6.1.1.24
Parent bin: Protein biosynthesis > organelle translation machineries > mitochondrial ribosome > large subunit proteome

Genes assigned to this bin (1):
- CHC_T00007212001 (hypothetical protein)
